Organism: Arthrobacter cheniae. Proteins placed by automatic annotation (unreviewed entries).

Sub-pathway: XMP from IMP
Step 1 of 1: IMP dehydrogenase (EC 1.1.1.205). Genes: guaB (D6T63_12950, A0A3A5M5L3)
  IMP + NAD(+) + H2O = XMP + NADH + H(+) [RHEA:11708]

Pathway: XMP biosynthesis via de novo pathway (purine metabolism) in Arthrobacter cheniae.
